Organism: Clostridium ragsdalei P11. Proteins placed by automatic annotation (unreviewed entries).

Other members. Genes: cysG (CLRAG_02620, A0A1A6B399)

Pathway: siroheme biosynthesis (porphyrin-containing compound metabolism) in Clostridium ragsdalei P11.
